A KEGG organism pathway
Organism: Pectobacterium peruviense (Prokaryotes > Bacteria > Enterobacteria > Pectobacterium)
Derived from the reference map by orthology, which does not show that the pathway is active here.

[Reactions]
- (6Z,9Z,12Z,15Z,18Z,21Z)-Tetracosahexaenoyl-CoA => (2E,6Z,9Z,12Z,15Z,18Z,21Z)-Tetracosaheptaenoyl-CoA. (6Z,9Z,12Z,15Z,18Z,21Z)-Tetracosahexaenoyl-CoA + Oxygen <=> (2E,6Z,9Z,12Z,15Z,18Z,21Z)-Tetracosaheptaenoyl-CoA + Hydrogen peroxide (R07934, EC 1.3.3.6). Catalysed by acyl-CoA oxidase: DUT67_03650.
- (6Z,9Z,12Z,15Z,18Z)-Tetracosapentaenoyl-CoA => (2E,6Z,9Z,12Z,15Z,18Z)-Tetracosahexaenoyl-CoA. (6Z,9Z,12Z,15Z,18Z)-Tetracosapentaenoyl-CoA + Oxygen <=> (2E,6Z,9Z,12Z,15Z,18Z)-Tetracosahexaenoyl-CoA + Hydrogen peroxide (R07950, EC 1.3.3.6). Catalysed by acyl-CoA oxidase: DUT67_03650.
- Palmitoyl-CoA => Hexadecanoic acid. Palmitoyl-CoA + H2O <=> CoA + Hexadecanoic acid (R01274, EC 3.1.2.2, 3.1.2.20, 3.1.2.-). Catalysed by acyl-CoA thioesterase I: tesA (DUT67_16140); acyl-CoA thioesterase II: tesB (DUT67_16455); acyl-CoA thioesterase: yciA (DUT67_11095).

Name of this pathway: Biosynthesis of unsaturated fatty acids - Pectobacterium peruviense
KEGG pathway ppeu01040
Class: Metabolism > Lipid metabolism
